# NOD-like receptor signaling pathway - Hemiscyllium ocellatum (epaulette shark)
KEGG pathway hoc04621
Organism: Hemiscyllium ocellatum (epaulette shark) (Eukaryotes > Animals > other Vertebrates > Cartilaginous fishes)
Genes are placed on KEGG's reference pathway by orthology. The organism may not use every step.
Class: Organismal Systems > Immune system

Specific families of pattern recognition receptors are responsible for detecting various pathogens and generating innate immune responses. The intracellular NOD-like receptor (NLR) family contains more than 20 members in mammals and plays a pivotal role in the recognition of intracellular ligands. NOD1 and NOD2, two prototypic NLRs, sense the cytosolic presence of the bacterial peptidoglycan fragments that escaped from endosomal compartments, driving the activation of NF-{kappa}B and MAPK, cytokine production and apoptosis. On the other hand, a different set of NLRs induces caspase-1 activation through the assembly of multiprotein complexes called inflammasomes. The activated of caspase-1 regulates maturation of the pro-inflammatory cytokines IL-1B, IL-18 and drives pyroptosis.

[Interactions and regulation (reference wiring, genes placed by orthology)]
sugt1 activates nod1/132832207 [NOD1].
nod1/132832207 [NOD1] activates 132816570 [ATG16L1]/132821941 [ATG16L1] and ripk2.
132816570 [ATG16L1]/132821941 [ATG16L1] binds atg5 and atg12.
132816570 [ATG16L1]/132821941 [ATG16L1] activates gabarapl2 group (gabarapl2, map1lc3b, 132835142 [GABARAP], 132819280 [MAP1LC], 132822794 [MAP1LC], 132836144 [MAP1LC]).
atg12 activates gabarapl2 group.
atg5 binds atg12.
atg5 activates gabarapl2 group.
ripk2 activates ikbkg.
ikbkg binds chuk/ikbkb.
chuk/ikbkb activates nfkbiab/132836599 [NFKBIA]/132836598 [NFKBIB] by phosphorylation.
nfkbiab/132836599 [NFKBIA]/132836598 [NFKBIB] dissociates from 132823388 [NFKB1]/132833410 [NFKB1].
132823388 [NFKB1]/132833410 [NFKB1] activates il1b, 132829623 [IL18]/132829672 [IL18], il6, 132832724 [TNF] group (132832724 [TNF], 132832738 [TNF], 132832745 [TNF], 132832823 [TNF], 132832937 [TNF], 132832938 [TNF], 132832939 [TNF], 132832940 [TNF]) and 132820242 [IL8] group (132820242 [IL8], 132820251 [IL8], 132820261 [IL8], 132820268 [IL8], 132820272 [IL8], 132820281 [IL8], 132823202 [IL8], 132833321 [IL8], 132833328 [IL8], 132833369 [IL8]).
ripk2 activates tab1/tab2/tab3 and traf3/132836696 [TRAF3].
traf3/132836696 [TRAF3] activates 132828292 [IKBKE].
132828292 [IKBKE] binds tbk1 and 132817445 [TANK].
132828292 [IKBKE] activates irf7/132831443 [IRF3] by phosphorylation.
irf7/132831443 [IRF3] activates ifnphi4/132830748 [IFNA].
tab1/tab2/tab3 binds map3k7.
map3k7 activates chuk/ikbkb, mapk1, mapk10/132823401 [JNK]/132835028 [JNK] and mapk11 group (mapk11, zgc:171775, 132826728 [P38], 132828395 [P38], 132828396 [P38]) by phosphorylation.
mapk1 activates jun by phosphorylation.
jun activates il1b, 132829623 [IL18]/132829672 [IL18], il6, 132832724 [TNF] group and 132820242 [IL8] group.
mapk11 group activates jun by phosphorylation.
mapk10/132823401 [JNK]/132835028 [JNK] activates jun by phosphorylation.
shrprbck1r group (shrprbck1r, rbck1, 132807016 [RNF31], si:dkey-181m9.8) activates ripk2 by ubiquitination.
132820159 [XIAP] activates ripk2 by ubiquitination.
birc2 activates ripk2 by ubiquitination.
trip6 activates ripk2.
card9 activates ripk2.
traf2b group (traf2b, traf6, 132832429 [TRAF2], 132832533 [TRAF2], 132819400 [TRAF5]) activates ripk2.
tnfaip3/132829959 [TNFAIP3] activates ripk2.
132807017 [IRF9] binds 132805837 [STAT1]/132817161 [STAT1].
Calcium cation activates casr group (casr, gprc6a, 132832211 [GPRC6A], 132835428 [GPRC6A], 132835444 [GPRC6A]).
casr group activates plcb4a group (plcb4a, 132817808 [PLCB], 132819522 [PLCB], 132836104 [PLCB]).
plcb4a group activates D-myo-Inositol 1,4,5-trisphosphate.
D-myo-Inositol 1,4,5-trisphosphate activates itpr1b/itpr2/itpr3.
itpr1b/itpr2/itpr3 activates Calcium cation.
132818933 [RNASEL] activates dhx33.
jak1 binds tyk2.
jak1 activates 132805837 [STAT1]/132817161 [STAT1].
ticam1 activates irf7/132831443 [IRF3].
nampt2/nampt1 activates 132820754 [CYBB].
132820754 [CYBB] binds cyba.
L-Homocysteine activates 132820754 [CYBB].
ripk1l activates si:dkey-32e23.4/132824970 [DNM1L].
132811103 [TXNIP] binds txn2 group (txn2, 132824735 [TXN], 132828753 [TXN], 132836633 [TXN], 132836634 [TXN], 132836635 [TXN]).
sugt1 binds 132818344 [HSP90A]/132830173 [HSP90A].
myd88 activates 132824917 [IRAK4].
132824917 [IRAK4] binds traf6.
132824917 [IRAK4] activates ikbkg.
nfkbiab/132836599 [NFKBIA]/132836598 [NFKBIB] activates 132823388 [NFKB1]/132833410 [NFKB1] by dissociation.
traf6 binds ikbkg.
132835212 [NAIP]/132835225 [NAIP] activates 132819694 [NLRC4].
132830292 [CASP1] activates il1b and 132829623 [IL18]/132829672 [IL18].
rhocb/132822248 [RHOA]/132829929 [RHOA] activates pkn1a/132819182 [PKN2].
132822200 [PRKCD] activates 132819694 [NLRC4] by phosphorylation.
sting1 activates tbk1.
tbk1 activates irf7/132831443 [IRF3] and 132823388 [NFKB1]/132833410 [NFKB1].
132823388 [NFKB1]/132833410 [NFKB1] activates ifnphi4/132830748 [IFNA].

[Genes]
tnfaip3 (132805532): tumor necrosis factor alpha-induced protein 3 isoform X1 [K11859; EC 3.4.19.12]
gprc6a (132805786): G-protein coupled receptor family C group 6 member A [K04622]
132805837: signal transducer and activator of transcription 1 [K11220]
132807016: E3 ubiquitin-protein ligase RNF31-like isoform X1 [K11974; EC 2.3.2.31]
132807017: interferon regulatory factor 9 [K04693]
ikbkg (132809022): NF-kappa-B essential modulator [K07210]
si:dkey-32e23.4 (132809025): dynamin-1-like protein isoform X1 [K17065; EC 3.6.5.5]
il1b (132809349): interleukin-1 beta [K04519]
132811103: thioredoxin-interacting protein [K20910]
atg12 (132813073): ubiquitin-like protein ATG12 [K08336]
ripk2 (132815016): receptor-interacting serine/threonine-protein kinase 2 [K08846; EC 2.7.11.1]
myd88 (132815068): myeloid differentiation primary response protein MyD88 [K04729]
si:dkey-181m9.8 (132815444): uncharacterized protein si:dkey-181m9.8 isoform X1 [K11974; EC 2.3.2.31]
132815631: apoptosis regulator Bcl-2 [K02161]
shrprbck1r (132815896): ranBP-type and C3HC4-type zinc finger-containing protein 1 [K10630; EC 2.3.2.31]
il6 (132815932): interleukin-6 [K05405]
birc2 (132816336): baculoviral IAP repeat-containing protein 2 [K16060]
sugt1 (132816354): protein SGT1 homolog isoform X1 [K12795]
antxr2a (132816505): ANTXR cell adhesion molecule 2a [K20909]
132816570: autophagy-related protein 16-1 [K17890]
panx1a (132816688): pannexin-1a isoform X1 [K03443]
132817161: signal transducer and activator of transcription 1 [K11220]
132817445: TRAF family member-associated NF-kappa-B activator [K12650]
trpm2 (132817675): LOW QUALITY PROTEIN: transient receptor potential cation channel subfamily M member 2 [K04977; EC 3.6.1.13]
132817808: 1-phosphatidylinositol 4,5-bisphosphate phosphodiesterase beta-2-like [K05858; EC 3.1.4.11]
nfkbiab (132817881): nuclear factor of kappa light polypeptide gene enhancer in B-cells inhibitor, alpha b [K04734]
traf3 (132817941): TNF receptor-associated factor 3 isoform X1 [K03174]
132818344: molecular chaperone HtpG [K04079]
jun (132818750): transcription factor AP-1 [K04448]
132818933: ribonuclease L [K01165]
nek7 (132818989): serine/threonine-protein kinase Nek7 [K20876; EC 2.7.11.34]
jak1 (132819061): tyrosine-protein kinase JAK1 isoform X1 [K11217; EC 2.7.10.2]
132819182: serine/threonine-protein kinase N2-like [K23691; EC 2.7.11.13]
132819280: microtubule-associated protein 1 light chain [K10435]
132819288: cathepsin B-like [K01363; EC 3.4.22.1]
132819400: TNF receptor-associated factor 5 [K09849]
132819522: 1-phosphatidylinositol 4,5-bisphosphate phosphodiesterase beta-1 isoform X1 [K05858; EC 3.1.4.11]
132819694: NLR family CARD domain-containing protein 4 [K12805]
tab2 (132819859): TGF-beta-activated kinase 1 and MAP3K7-binding protein 2 [K04404]
plcb4a (132819886): 1-phosphatidylinositol 4,5-bisphosphate phosphodiesterase beta-4 isoform X1 [K05858; EC 3.1.4.11]
mapk10 (132820108): mitogen-activated protein kinase 10 isoform X1 [K04440; EC 2.7.11.24]
132820159: E3 ubiquitin-protein ligase XIAP-like isoform X1 [K04725; EC 2.3.2.27]
132820242: interleukin 8 [K10030]
132820251: interleukin 8 [K10030]
132820261: interleukin 8 [K10030]
132820268: interleukin 8 [K10030]
132820272: interleukin 8 [K10030]
132820281: interleukin 8 [K10030]
brcc3 (132820485): lys-63-specific deubiquitinase isoform X1 [K11864; EC 3.4.19.-]
132820754: NADPH oxidase 2 [K21421; EC 1.-.-.-]
casr (132820790): extracellular calcium-sensing receptor [K04612]
tab3 (132821030): TGF-beta-activated kinase 1 and MAP3K7-binding protein 3 isoform X1 [K12793]
132821885: mitofusin 1 [K21356; EC 3.6.5.-]
132821941: autophagy-related protein 16-1 [K17890]
132822200: protein kinase C delta type-like [K06068; EC 2.7.11.13]
132822248: Ras homolog gene family, member A [K04513]
zgc:171775 (132822275): STKc_p38 domain-containing protein isoform X1 [K04441; EC 2.7.11.24]
erbin (132822278): erbin isoform X1 [K12796]
itpr1b (132822387): inositol 1,4,5-trisphosphate receptor type 1 [K04958]
nampt2 (132822481): LOW QUALITY PROTEIN: nicotinamide phosphoribosyltransferase 2 [K03462; EC 2.4.2.12]
bcl2l1 (132822688): bcl-2-like protein 1 isoform X1 [K04570]
132822794: microtubule-associated protein 1 light chain [K10435]
rbck1 (132823000): ranBP-type and C3HC4-type zinc finger-containing protein 1 [K10630; EC 2.3.2.31]
sting1 (132823069): stimulator of interferon genes protein [K12654]
132823202: interleukin 8 [K10030]
132823388: nuclear factor NF-kappa-B p105 subunit [K02580]
132823401: mitogen-activated protein kinase 9 isoform X1 [K04440; EC 2.7.11.24]
vdac1 (132823437): voltage-dependent anion-selective channel protein 1 [K05862]
gabarapl2 (132823672): gamma-aminobutyric acid receptor-associated protein-like 2 [K08341]
cyba (132823683): cytochrome b-245, alpha polypeptide [K08009]
map1lc3b (132823931): microtubule-associated proteins 1A/1B light chain 3B [K10435]
traf6 (132824362): TNF receptor-associated factor 6 [K03175; EC 2.3.2.27]
irf7 (132824457): interferon regulatory factor 7 [K09447]
fadd (132824517): protein FADD [K02373]
132824735: thioredoxin [K03671]
tbk1 (132824857): serine/threonine-protein kinase TBK1 [K05410; EC 2.7.11.10]
132824917: interleukin-1 receptor-associated kinase 4-like [K04733; EC 2.7.11.1]
132824970: dynamin-1-like protein [K17065; EC 3.6.5.5]
nampt1 (132824988): nicotinamide phosphoribosyltransferase [K03462; EC 2.4.2.12]
card9 (132825953): caspase recruitment domain-containing protein 9 isoform X1 [K12794]
traf2b (132826005): TNF receptor-associated factor 2 [K03173; EC 2.3.2.27]
mapk11 (132826727): mitogen-activated protein kinase 11 [K04441; EC 2.7.11.24]
132826728: mitogen-activated protein kinase 12-like [K04441; EC 2.7.11.24]
itpr2 (132826793): inositol 1,4,5-trisphosphate receptor type 2 isoform X1 [K04959]
mapk1 (132827194): mitogen-activated protein kinase 1 [K04371; EC 2.7.11.24]
132827453: uncharacterized protein LOC132827453 [K14216; EC 2.7.7.84]
132828292: serine/threonine-protein kinase TBK1-like isoform X1 [K07211; EC 2.7.11.10]
rhocb (132828303): rho-related GTP-binding protein RhoA-D [K04513]
132828395: mitogen-activated protein kinase 14 isoform X1 [K04441; EC 2.7.11.24]
132828396: mitogen-activated protein kinase 13-like [K04441; EC 2.7.11.24]
itpr3 (132828404): inositol 1,4,5-trisphosphate receptor type 3 isoform X1 [K04960]
132828753: thioredoxin [K03671]
ticam1 (132828975): TIR domain-containing adapter molecule 1 [K05842]
132829623: interleukin 18 [K05482]
nlrx1 (132829639): NLR family member X1 [K12653]
132829672: interleukin 18 [K05482]
132829929: Ras homolog gene family, member A [K04513]
132829959: tumor necrosis factor alpha-induced protein 3-like isoform X1 [K11859; EC 3.4.19.12]
132830173: molecular chaperone HtpG [K04079]
132830292: caspase-1-like [K01370; EC 3.4.22.36]
dhx33 (132830450): ATP-dependent RNA helicase DHX33 [K17820; EC 5.6.2.6]
ywhae1 (132830513): tyrosine 3-monooxygenase/tryptophan 5-monooxygenase activation protein, epsilon polypeptide 1 [K06630]
ifnphi4 (132830747): interferon phi 4 [K05414]
132830748: interferon alpha [K05414]
tab1 (132831144): TGF-beta-activated kinase 1 and MAP3K7-binding protein 1 [K04403]
txn2 (132831323): thioredoxin, mitochondrial [K03671]
atg5 (132831379): autophagy protein 5 isoform X1 [K08339]
132831443: interferon regulatory factor 3 [K05411]
132832207: nucleotide-binding oligomerization domain-containing protein 1 [K08727]
132832211: G protein-coupled receptor family C group 6 member A [K04622]
nod1 (132832250): nucleotide-binding oligomerization domain-containing protein 1 [K08727]
ripk1l (132832326): receptor-interacting serine/threonine-protein kinase 1 [K02861; EC 2.7.11.1]
132832374: guanylate-binding protein 1/3/4/7 [K20899]
map3k7 (132832413): mitogen-activated protein kinase kinase kinase 7 isoform X1 [K04427; EC 2.7.11.25]
132832429: TNF receptor-associated factor 2-like isoform X1 [K03173; EC 2.3.2.27]
132832533: TNF receptor-associated factor 2-like [K03173; EC 2.3.2.27]
132832724: tumor necrosis factor superfamily, member 2 [K03156]
132832738: tumor necrosis factor superfamily, member 2 [K03156]
132832745: tumor necrosis factor superfamily, member 2 [K03156]
132832823: tumor necrosis factor superfamily, member 2 [K03156]
132832937: tumor necrosis factor superfamily, member 2 [K03156]
132832938: tumor necrosis factor superfamily, member 2 [K03156]
132832939: tumor necrosis factor superfamily, member 2 [K03156]
132832940: tumor necrosis factor superfamily, member 2 [K03156]
132833321: interleukin 8 [K10030]
132833328: interleukin 8 [K10030]
132833369: interleukin 8 [K10030]
132833410: nuclear factor NF-kappa-B p105 subunit [K02580]
mfn2 (132833518): mitofusin-2 [K06030; EC 3.6.5.-]
132834016: guanylate-binding protein 1/3/4/7 [K20899]
132834027: guanylate-binding protein 1/3/4/7 [K20899]
trpm7 (132834324): transient receptor potential cation channel subfamily M member 7 isoform X1 [K04982; EC 2.7.11.1]
132834760: proline-serine-threonine phosphatase interacting protein 1 [K12804]
tp53bp1 (132834863): TP53-binding protein 1 isoform X1 [K20915]
132834906: anthrax toxin receptor [K20909]
mcu (132835015): calcium uniporter protein, mitochondrial [K20858]
132835028: mitogen-activated protein kinase 8 isoform X1 [K04440; EC 2.7.11.24]
chuk (132835109): inhibitor of nuclear factor kappa-B kinase subunit alpha [K04467; EC 2.7.11.10]
vdac2 (132835111): voltage-dependent anion-selective channel protein 2 [K15040]
132835142: GABA(A) receptor-associated protein [K08341]
132835212: baculoviral IAP repeat-containing protein 1-like [K12807]
132835225: baculoviral IAP repeat-containing protein 1-like [K12807]
trip6 (132835310): thyroid receptor-interacting protein 6 [K12792]
132835428: G protein-coupled receptor family C group 6 member A [K04622]
132835444: G protein-coupled receptor family C group 6 member A [K04622]
tyk2 (132836005): non-receptor tyrosine-protein kinase TYK2 isoform X1 [K11219; EC 2.7.10.2]
pkn1a (132836063): serine/threonine-protein kinase N2 isoform X1 [K06071; EC 2.7.11.13]
132836104: 1-phosphatidylinositol 4,5-bisphosphate phosphodiesterase beta-3-like isoform X1 [K05858; EC 3.1.4.11]
132836144: microtubule-associated protein 1 light chain [K10435]
132836598: NF-kappa-B inhibitor beta [K02581]
132836599: NF-kappa-B inhibitor alpha [K04734]
132836633: thioredoxin [K03671]
132836634: thioredoxin [K03671]
132836635: thioredoxin [K03671]
132836696: TNF receptor-associated factor 3 [K03174]
ikbkb (132836867): inhibitor of nuclear factor kappa-B kinase subunit beta [K07209; EC 2.7.11.10]
132837029: anthrax toxin receptor [K20909]
vdac3 (132837033): voltage-dependent anion-selective channel protein 3 isoform X1 [K15041]

[Compounds on the reference map, across all species]
ATP; Calcium cation; L-Homocysteine; Potassium cation; Nitric oxide; D-myo-Inositol 1,4,5-trisphosphate

[Related pathways]
MAPK signaling pathway; Autophagy - animal; Toll-like receptor signaling pathway
